Pathway: ornithine carbamoyltransferase deficiency pathway
Species: Sus scrofa
Database: Rat Genome Database Pathway Ontology annotations
Description: An inherited disorder resulting from alteration in the urea cycle metabolic pathway.
Identifier: PW:0001806
Synonyms: deficiency of citrulline phosphorylase pathway; ornithine carbamoyltransferase deficiency disease pathway
Parent terms: is a inborn error of amino acid metabolism pathway
Evidence codes: ISO sequence orthology

Genes annotated directly: ISO from SMPDB (13):
CPS1 SLC1A5 GLS2 SLC25A12 SLC1A4 GPT SLC25A15 ASS1 GLUD1 ASL ARG1 GOT2 OTC
